A KEGG organism pathway
Organism: Thermoanaerobacter pseudethanolicus (Prokaryotes > Bacteria > Clostridia > Thermoanaerobacter)
Derived from the reference map by orthology, which does not show that the pathway is active here.

Reactions:
- Hexadecanoic acid <=> Palmitoyl-CoA. ATP + Hexadecanoic acid + CoA <=> AMP + Palmitoyl-CoA + Diphosphate (R01280, EC 6.2.1.3). Catalysed by long-chain-fatty-acid---CoA ligase: Teth39_0579.
- Primary alcohol <=> Aldehyde. Primary alcohol + NAD+ <=> Aldehyde + NADH + H+ (R00623, EC 1.1.1.1). Catalysed by acetaldehyde dehydrogenase / alcohol dehydrogenase: Teth39_0206.

This pathway is Fatty acid degradation - Thermoanaerobacter pseudethanolicus.
KEGG pathway tpd00071
Class: Metabolism > Lipid metabolism

Modules complete in this genome:
- beta-Oxidation, acyl-CoA synthesis (M00086)
